AGORA2 Gordonia terrae NBRC 100016: Tryptophan metabolism
Organism: Gordonia terrae NBRC 100016
13 reactions and 39 genes.
Reactions are grouped by the subsystem they have in other AGORA2 strains.

1. 5-Hydroxy-L-Tryptophan Decarboxy-Lyase (5HLTDL), EC 4.1.1.28
   5-hydroxy-L-tryptophan + H+ → CO2 + Serotonin  (cytoplasm)
   Genes: g.241256.CDS.904
   MetaNetX MNXR95078

2. 5-Hydroxykynurenamine Decarboxy-Lyase (5HXKYNDCL), EC 4.1.1.28
   5-hydroxykynurenine + H+ → 5-Hydroxykynurenamine + CO2  (cytoplasm)
   Genes: g.241256.CDS.904
   MetaNetX MNXR279

3. Acetyl Coenzyme A C-Acetyltransferase (ACACT1r), EC 2.3.1.9
   2 Acetyl-CoA ⇌ Acetoacetyl-CoA + CoA  (cytoplasm)
   Genes: g.241256.CDS.4360 or g.241256.CDS.3931 or g.241256.CDS.945 or g.241256.CDS.1952 or g.241256.CDS.4358 or g.241256.CDS.2627 or g.241256.CDS.3777 or g.241256.CDS.3690 or g.241256.CDS.807 or g.241256.CDS.3043 or g.241256.CDS.1918 or g.241256.CDS.3354 or g.241256.CDS.2316 or g.241256.CDS.4647 or g.241256.CDS.492 or g.241256.CDS.2274 or g.241256.CDS.4226 or g.241256.CDS.4823 or g.241256.CDS.637 or g.241256.CDS.3931 or g.241256.CDS.3777 or g.241256.CDS.3690 or g.241256.CDS.2157 or g.241256.CDS.1952 or g.241256.CDS.945 or g.241256.CDS.4358 or g.241256.CDS.2316 or g.241256.CDS.4647 or g.241256.CDS.492 or g.241256.CDS.3906 or g.241256.CDS.807 or g.241256.CDS.3043 or g.241256.CDS.4226 or g.241256.CDS.2274 or g.241256.CDS.2325
   Rhea 21039; KEGG R00238; MetaNetX MNXR95194

4. anthranilate synthase (ANS), EC 4.1.3.27
   chorismate + L-glutamine → anthranilate + L-glutamate + H+ + Pyruvate  (cytoplasm)
   Genes: 1089454.3.1280_1.peg
   MetaNetX MNXR32743

5. anthranilate phosphoribosyltransferase (ANPRT), EC 2.4.2.18
   anthranilate + 5-Phospho-alpha-D-ribose 1-diphosphate → Diphosphate + N-(5-Phospho-D-ribosyl)anthranilate  (cytoplasm)
   Genes: 1089454.3.4278_5.peg
   MetaNetX MNXR68365

6. phosphoribosylanthranilate isomerase (PRAI), EC 5.3.1.24
   N-(5-Phospho-D-ribosyl)anthranilate ⇌ 1-(2-Carboxyphenylamino)-1-deoxy-D-ribulose 5-phosphate  (cytoplasm)
   Genes: 1089454.3.2578_7.peg
   MetaNetX MNXR4422

7. indole-3-glycerol-phosphate synthase (IGPS), EC 4.1.1.48
   1-(2-Carboxyphenylamino)-1-deoxy-D-ribulose 5-phosphate + H+ → C-(3-Indolyl)-glycerol 3-phosphate + CO2 + H2O  (cytoplasm)
   Genes: 1089454.3.1282_9.peg
   MetaNetX MNXR3091

8. tryptophan synthase (indoleglycerol phosphate) (TRPS1), EC 4.2.1.20
   C-(3-Indolyl)-glycerol 3-phosphate + L-serine → Glyceraldehyde 3-phosphate + H2O + L-tryptophan  (cytoplasm)
   Genes: 1089454.3.1283_11.peg or 1089454.3.1284_10.peg
   MetaNetX MNXR7565

9. L-Tryptophan Decarboxy-Lyase (LTDCL), EC 4.1.1.28
   H+ + L-tryptophan → CO2 + Tryptamine  (cytoplasm)
   Genes: g.241256.CDS.904
   Rhea 30342; KEGG R00685; MetaNetX MNXR101250

10. tryptophan transaminase (TRPTA), EC 2.6.1.27
   2-Oxoglutarate + L-tryptophan ⇌ L-glutamate + Indolepyruvate  (cytoplasm)
   Genes: 1089454.3.peg.2582 or 1089454.3.peg.3199

11. tryptophan synthase (indoleglycerol phosphate) (TRPS3), EC 4.1.2.8, 4.2.1.20
   C-(3-Indolyl)-glycerol 3-phosphate → Glyceraldehyde 3-phosphate + Indole  (cytoplasm)
   Genes: (g.241256.CDS.1155 and g.241256.CDS.997) or g.241256.CDS.3380

12. tryptophan synthase (indole) (TRPS2), EC 4.2.1.122, 4.2.1.20
   Indole + L-serine → H2O + L-tryptophan  (cytoplasm)
   Genes: (g.241256.CDS.1155 and g.241256.CDS.997) or g.241256.CDS.3380

13. anthranilate synthase 2 (ANS2), EC 4.1.3.27
   chorismate + Ammonium → anthranilate + H2O + H+ + Pyruvate  (cytoplasm)
   Genes: (g.241256.CDS.1028 and g.241256.CDS.2680) or g.241256.CDS.2979 or g.241256.CDS.4478 or g.241256.CDS.4057
   MetaNetX MNXR81688